AMP biosynthesis via salvage pathway in Mucilaginibacter terrenus

Class: Purine metabolism. Proteins placed by automatic annotation (unreviewed entries).

Sub-pathway: AMP from ADP
Step 1 of 1: adenylate kinase (EC 2.7.4.3). Genes: adk (DYU05_16705, A0A3E2NMN1)
  AMP + ATP = 2 ADP [RHEA:12973]

Sub-pathway: AMP from adenine
Step 1 of 1: adenine phosphoribosyltransferase (EC 2.4.2.7). Genes: apt (DYU05_15640, A0A3E2NM70)
  AMP + diphosphate = 5-phospho-alpha-D-ribose 1-diphosphate + adenine [RHEA:16609]
